Organism: Opisthorchis felineus. Proteins placed by automatic annotation (unreviewed entries).

Member: diphthine--ammonia ligase (EC 6.3.1.14). Genes: CRM22_010389 (A0A4S2L526)
  diphthine-[translation elongation factor 2] + NH4(+) + ATP = diphthamide-[translation elongation factor 2] + AMP + diphosphate + H(+) [RHEA:19753]
Member: 2-(3-amino-3-carboxypropyl)histidine synthase (EC 2.5.1.108). Genes: CRM22_008950 (A0A4S2L8U3)
  L-histidyl-[translation elongation factor 2] + S-adenosyl-L-methionine = 2-[(3S)-amino-3-carboxypropyl]-L-histidyl-[translation elongation factor 2] + S-methyl-5'-thioadenosine + H(+) [RHEA:36783]
Member: diphthine methyl ester synthase (EC 2.1.1.314). Genes: CRM22_004763 (A0A4S2LVL4)
  2-[(3S)-amino-3-carboxypropyl]-L-histidyl-[translation elongation factor 2] + 4 S-adenosyl-L-methionine = diphthine methyl ester-[translation elongation factor 2] + 4 S-adenosyl-L-homocysteine + 3 H(+) [RHEA:42652]
Other members. Genes: CRM22_002067 (A0A4S2MC72)

Pathway: peptidyl-diphthamide biosynthesis (protein modification) in Opisthorchis felineus.
